A KEGG organism pathway
Organism: Bombilactobacillus bombi (Prokaryotes > Bacteria > Bacilli > Bombilactobacillus)
Genes are placed on KEGG's reference pathway by orthology. The organism may not use every step.
Only part of this genome's gene assignments is listed here.

Genes:
DS830_04740: undecaprenyl/decaprenyl-phosphate alpha-N-acetylglucosaminyl 1-phosphate transferase [K02851; EC 2.7.8.33, 2.7.8.35]

The pathway described above: O-Antigen repeat unit biosynthesis - Bombilactobacillus bombi
KEGG pathway lbm00542
Class: Metabolism > Glycan biosynthesis and metabolism
